# Arginine and proline metabolism - Cyprinodon variegatus (sheepshead minnow)
KEGG pathway cvg00330
Organism: Cyprinodon variegatus (sheepshead minnow) (Eukaryotes > Animals > Fishes > other Teleostei)
The steps and any description are KEGG's general ones. This genome's genes are matched to them by orthology.
Class: Metabolism > Amino acid metabolism

[Proline metabolism (module M00972, complete in this genome)]
1. L-Ornithine <=> L-Glutamate 5-semialdehyde. L-Ornithine + 2-Oxoglutarate <=> L-Glutamate 5-semialdehyde + L-Glutamate (R00667, EC 2.6.1.13). Catalysed by ornithine--oxo-acid transaminase: oat (107090218).
2. L-Glutamate 5-semialdehyde <=> (S)-1-Pyrroline-5-carboxylate. L-Glutamate 5-semialdehyde <=> (S)-1-Pyrroline-5-carboxylate + H2O (R03314). Non-enzymatic.
3. (S)-1-Pyrroline-5-carboxylate <=> L-Proline. L-Proline + NAD+ <=> (S)-1-Pyrroline-5-carboxylate + NADH + H+ (R01248, EC 1.5.1.2). Catalysed by pyrroline-5-carboxylate reductase: pycr1a (107083177), pycr1b (107090783), 107095657, 107095659. Alternatively: L-Proline + NADP+ <=> (S)-1-Pyrroline-5-carboxylate + NADPH + H+ (R01251, EC 1.5.1.2). Catalysed by pyrroline-5-carboxylate reductase: pycr1a, pycr1b, 107095657, 107095659.
4. L-Proline => (S)-1-Pyrroline-5-carboxylate. L-Proline + Quinone <=> (S)-1-Pyrroline-5-carboxylate + Hydroquinone (R01253, EC 1.5.5.2). Catalysed by proline dehydrogenase: prodha (107091304).

[Creatine pathway (module M00047, complete in this genome)]
1. L-Arginine <=> Guanidinoacetate. L-Arginine + Glycine <=> L-Ornithine + Guanidinoacetate (R00565, EC 2.1.4.1). Catalysed by glycine amidinotransferase: gatm (107085365).
2. Guanidinoacetate => Creatine. S-Adenosyl-L-methionine + Guanidinoacetate <=> S-Adenosyl-L-homocysteine + Creatine (R01883, EC 2.1.1.2). Catalysed by guanidinoacetate N-methyltransferase: gamt (107096976).
3. Creatine => Phosphocreatine. ATP + Creatine <=> ADP + Phosphocreatine (R01881, EC 2.7.3.2). Catalysed by creatine kinase: 107092206, 107092474, ckba (107093019), 107101749, 107104650; creatine kinase M-type: 107092290, ckmb (107094873).
4. Phosphocreatine => Creatinine. Phosphocreatine <=> Creatinine + Orthophosphate (R07420). Non-enzymatic.

[Proline biosynthesis, glutamate => proline (module M00015, complete in this genome)]
1. L-Glutamate => L-Glutamyl 5-phosphate. ATP + L-Glutamate <=> ADP + L-Glutamyl 5-phosphate (R00239, EC 2.7.2.11). Catalysed by delta-1-pyrroline-5-carboxylate synthetase: 107081732, aldh18a1 (107089987).
2. L-Glutamyl 5-phosphate => L-Glutamate 5-semialdehyde. L-Glutamate 5-semialdehyde + Orthophosphate + NADP+ <=> L-Glutamyl 5-phosphate + NADPH + H+ (R03313, EC 1.2.1.41). Catalysed by delta-1-pyrroline-5-carboxylate synthetase: 107081732, aldh18a1.
3. L-Glutamate 5-semialdehyde <=> (S)-1-Pyrroline-5-carboxylate. L-Glutamate 5-semialdehyde <=> (S)-1-Pyrroline-5-carboxylate + H2O (R03314). Non-enzymatic.
4. (S)-1-Pyrroline-5-carboxylate <=> L-Proline. Reaction R01251 (pycr1a, pycr1b, 107095657, 107095659), as in step 3 of module M00972.

[Polyamine biosynthesis, arginine => ornithine => putrescine (module M00134, complete in this genome)]
1. L-Arginine => L-Ornithine. L-Arginine + H2O <=> L-Ornithine + Urea (R00551, EC 3.5.3.1). Catalysed by arginase: arg1 (107082923), arg2 (107094461).
2. L-Ornithine => Putrescine. L-Ornithine <=> Putrescine + CO2 (R00670, EC 4.1.1.17). Catalysed by ornithine decarboxylase: odc1 (107091113).

[GABA biosynthesis, eukaryotes, putrescine => GABA (module M00135, complete in this genome)]
1. Putrescine => N-Acetylputrescine. Reaction R01156. No gene is listed for this step.
2. N-Acetylputrescine => N4-Acetylaminobutanal. N-Acetylputrescine + H2O + Oxygen <=> N4-Acetylaminobutanal + Ammonia + Hydrogen peroxide (R04025, EC 1.4.3.4). Catalysed by monoamine oxidase: si:ch211-127i16.2 (107102244), 107104513.
3. N4-Acetylaminobutanal => 4-Acetamidobutanoate. N4-Acetylaminobutanal + NAD+ + H2O <=> 4-Acetamidobutanoate + NADH + H+ (R05050, EC 1.2.1.3). Catalysed by aldehyde dehydrogenase (NAD+): aldh3a2b (107084159), 107091208, 107091209, aldh2 (107100562), aldh16a1 (107101242); aldehyde dehydrogenase family 9 member A1: aldh9a1b (107083604), aldh9a1a.1 (107091527); aldehyde dehydrogenase family 7 member A1: aldh7a1 (107103171).
4. 4-Acetamidobutanoate => 4-Aminobutanoate. Reaction R01987. No gene is listed for this step.

[Polyamine biosynthesis, arginine => agmatine => putrescine => spermidine (module M00133, partly present)]
1. L-Arginine => Agmatine. Reaction R00566. No gene is listed for this step.
2. Agmatine => Putrescine. Reaction R01157. No gene is listed for this step.
3. New starting compound: S-Adenosyl-L-methionine => S-Adenosylmethioninamine. S-Adenosyl-L-methionine + H+ <=> S-Adenosylmethioninamine + CO2 (R00178, EC 4.1.1.50). Catalysed by S-adenosylmethionine decarboxylase: amd1 (107093278).
4. S-Adenosylmethioninamine + Putrescine => Spermidine. S-Adenosylmethioninamine + Putrescine <=> 5'-Methylthioadenosine + Spermidine (R01920, EC 2.5.1.16). Catalysed by spermidine synthase: srm (107086877).

[Further reactions]
* L-Glutamate 5-semialdehyde => L-Glutamate. L-Glutamate 5-semialdehyde + NADP+ + H2O <=> L-Glutamate + NADPH + H+ (R13148, EC 1.2.1.88). Catalysed by 1-pyrroline-5-carboxylate dehydrogenase: aldh4a1 (107101996).
* L-Arginine => N(omega)-Hydroxyarginine. L-Arginine + Oxygen + NADPH + H+ <=> N(omega)-Hydroxyarginine + NADP+ + H2O (R00558, EC 1.14.13.39). Catalysed by nitric-oxide synthase, brain: nos1 (107087335).
* N(omega)-Hydroxyarginine => Nitric oxide. NADPH + 2 N(omega)-Hydroxyarginine + 2 Oxygen + H+ <=> NADP+ + 2 Nitric oxide + 2 L-Citrulline + 2 H2O (R00111, EC 1.14.13.39). Catalysed by nitric-oxide synthase, brain: nos1.
* 4-Guanidinobutanoate <=> 4-Aminobutanoate. 4-Guanidinobutanoate + H2O <=> 4-Aminobutanoate + Urea (R01990, EC 3.5.3.7). Catalysed by taurocyamine/4-guanidinobutanoate/3-guanidinopropanoate hydrolase: agmat (107091594).
* 4-Aminobutanoate => 4-Guanidinobutanoate. L-Arginine + 4-Aminobutanoate <=> L-Ornithine + 4-Guanidinobutanoate (R01989, EC 2.1.4.1). Catalysed by glycine amidinotransferase: gatm.
* 4-Aminobutanoate => Homocarnosine. Homocarnosine + H2O <=> 4-Aminobutanoate + L-Histidine (R01992, EC 3.4.13.18). Catalysed by cytosolic nonspecific dipeptidase: 107103163, 107103164.
* Putrescine => 4-Aminobutyraldehyde. Putrescine + Oxygen + H2O <=> 4-Aminobutyraldehyde + Ammonia + Hydrogen peroxide (R01151, EC 1.4.3.22). Catalysed by diamine oxidase: aoc1 (107086520).
* 4-Aminobutyraldehyde => 4-Aminobutanoate. 4-Aminobutyraldehyde + NADP+ + H2O <=> 4-Aminobutanoate + NADPH + H+ (R01986, EC 1.2.1.3). Catalysed by aldehyde dehydrogenase (NAD+): aldh3a2b, 107091208, 107091209, aldh2, aldh16a1; aldehyde dehydrogenase family 9 member A1: aldh9a1b, aldh9a1a.1; aldehyde dehydrogenase family 7 member A1: aldh7a1.
* 4-Aminobutyraldehyde => 4-Aminobutanoate. 4-Aminobutyraldehyde + NAD+ + H2O <=> 4-Aminobutanoate + NADH + H+ (R02549, EC 1.2.1.3). Catalysed by aldehyde dehydrogenase (NAD+): aldh3a2b, 107091208, 107091209, aldh2, aldh16a1; aldehyde dehydrogenase family 9 member A1: aldh9a1b, aldh9a1a.1; aldehyde dehydrogenase family 7 member A1: aldh7a1.
* Putrescine => N-Acetylputrescine. Acetyl-CoA + Putrescine <=> CoA + N-Acetylputrescine (R01154, EC 2.3.1.57). Catalysed by diamine N-acetyltransferase: sat1 (107081782), sat2 (107095607), sat2b (107102298), 107104605.
* S-Adenosylmethioninamine + Spermidine => Spermine. S-Adenosylmethioninamine + Spermidine <=> 5'-Methylthioadenosine + Spermine (R02869, EC 2.5.1.22). Catalysed by spermine synthase: sms (107086975).
* Spermine => Spermidine. Spermine + Oxygen + H2O <=> Spermidine + 3-Aminopropanal + Hydrogen peroxide (R09076, EC 1.5.3.16). Catalysed by spermine oxidase: smox (107091141).
* L-Glutamate 5-semialdehyde => L-Glutamate. L-Glutamate 5-semialdehyde + NAD+ + H2O <=> L-Glutamate + NADH + H+ (R00245, EC 1.2.1.88). Catalysed by 1-pyrroline-5-carboxylate dehydrogenase: aldh4a1.
* (S)-1-Pyrroline-5-carboxylate => L-Glutamate. (S)-1-Pyrroline-5-carboxylate + NAD+ + 2 H2O <=> L-Glutamate + NADH + H+ (R00707, EC 1.2.1.88). Catalysed by 1-pyrroline-5-carboxylate dehydrogenase: aldh4a1.
* L-Proline => Hydroxyproline. L-Proline + 2-Oxoglutarate + Oxygen <=> Hydroxyproline + Succinate + CO2 (R01252, EC 1.14.11.2). Catalysed by prolyl 4-hydroxylase: 107082885, p4ha1b (107084681), p4ha3 (107090473), p4ha2 (107104904).
* Hydroxyproline => L-1-Pyrroline-3-hydroxy-5-carboxylate. Hydroxyproline + Quinone <=> L-1-Pyrroline-3-hydroxy-5-carboxylate + Hydroquinone (R03295, EC 1.5.5.3). Catalysed by hydroxyproline dehydrogenase: prodh2 (107097212).
* L-1-Pyrroline-3-hydroxy-5-carboxylate => Hydroxyproline. Hydroxyproline + NAD+ <=> L-1-Pyrroline-3-hydroxy-5-carboxylate + NADH + H+ (R03291, EC 1.5.1.2). Catalysed by pyrroline-5-carboxylate reductase: pycr1a, pycr1b, 107095657, 107095659.
* L-1-Pyrroline-3-hydroxy-5-carboxylate => Hydroxyproline. Hydroxyproline + NADP+ <=> L-1-Pyrroline-3-hydroxy-5-carboxylate + NADPH + H+ (R03293, EC 1.5.1.2). Catalysed by pyrroline-5-carboxylate reductase: pycr1a, pycr1b, 107095657, 107095659.
* L-4-Hydroxyglutamate semialdehyde => L-erythro-4-Hydroxyglutamate. L-erythro-4-Hydroxyglutamate + NADH + H+ <=> L-4-Hydroxyglutamate semialdehyde + NAD+ + H2O (R05051, EC 1.2.1.88). Catalysed by 1-pyrroline-5-carboxylate dehydrogenase: aldh4a1.
* L-erythro-4-Hydroxyglutamate => (4R)-4-Hydroxy-2-oxoglutarate. L-erythro-4-Hydroxyglutamate + 2-Oxoglutarate <=> (4R)-4-Hydroxy-2-oxoglutarate + L-Glutamate (R05052, EC 2.6.1.1). Catalysed by aspartate aminotransferase, cytoplasmic: 107081991, got1 (107091903); aspartate aminotransferase, mitochondrial: got2b (107105077).
* (4R)-4-Hydroxy-2-oxoglutarate => Glyoxylate + Pyruvate. (4R)-4-Hydroxy-2-oxoglutarate <=> Pyruvate + Glyoxylate (R00471, EC 4.1.3.16). Catalysed by 4-hydroxy-2-oxoglutarate aldolase: hoga1 (107081958).
* L-1-Pyrroline-3-hydroxy-5-carboxylate => L-erythro-4-Hydroxyglutamate. L-1-Pyrroline-3-hydroxy-5-carboxylate + NAD+ + 2 H2O <=> L-erythro-4-Hydroxyglutamate + NADH + H+ (R04444, EC 1.2.1.88). Catalysed by 1-pyrroline-5-carboxylate dehydrogenase: aldh4a1.
* L-1-Pyrroline-3-hydroxy-5-carboxylate => L-erythro-4-Hydroxyglutamate. L-1-Pyrroline-3-hydroxy-5-carboxylate + NADP+ + 2 H2O <=> L-erythro-4-Hydroxyglutamate + NADPH + H+ (R04445, EC 1.2.1.88). Catalysed by 1-pyrroline-5-carboxylate dehydrogenase: aldh4a1.
* D-Proline => 1-Pyrroline-2-carboxylate. D-Proline + Oxygen <=> 1-Pyrroline-2-carboxylate + Hydrogen peroxide (R02894, EC 1.4.3.3). Catalysed by D-amino-acid oxidase: dao (107091246).
* Peptide => L-Proline. Peptide + H2O <=> L-Proline + Peptide (R00135, EC 3.4.11.5). Catalysed by cytosol aminopeptidase: lap3 (107090459).
* trans-3-Hydroxy-L-proline => 1-Pyrroline-2-carboxylate. trans-3-Hydroxy-L-proline <=> 1-Pyrroline-2-carboxylate + H2O (R04374, EC 4.2.1.77). Catalysed by trans-L-3-hydroxyproline dehydratase: l3hypdh (107083634).

[Modules complete in this genome]
* Polyamine biosynthesis, arginine => ornithine => putrescine (M00134)
* GABA biosynthesis, eukaryotes, putrescine => GABA (M00135)
* Creatine pathway (M00047)
* Proline biosynthesis, glutamate => proline (M00015)
* Proline degradation, proline => glutamate (M00970)
* Proline metabolism (M00972)
